A KEGG organism pathway
Organism: Brevibacterium luteolum (Prokaryotes > Bacteria > Actinomycetota > Brevibacterium)
The steps and any description are KEGG's general ones. This genome's genes are matched to them by orthology.

Reactions
  2-Oxo-3-hydroxy-4-phosphobutanoate <=> O-Phospho-4-hydroxy-L-threonine. O-Phospho-4-hydroxy-L-threonine + 2-Oxoglutarate <=> 2-Oxo-3-hydroxy-4-phosphobutanoate + L-Glutamate (R05085, EC 2.6.1.52). Catalysed by phosphoserine aminotransferase: EW640_07725.
  Pyridoxine phosphate => Pyridoxal phosphate. Pyridoxine phosphate + Oxygen <=> Hydrogen peroxide + Pyridoxal phosphate (R00278, EC 1.4.3.5). Catalysed by pyridoxamine 5'-phosphate oxidase: EW640_05575, pdxH (EW640_07720).
  D-Ribose 5-phosphate + D-Glyceraldehyde 3-phosphate + L-Glutamine => Pyridoxal phosphate. D-Ribose 5-phosphate + D-Glyceraldehyde 3-phosphate + L-Glutamine <=> Pyridoxal phosphate + L-Glutamate + 3 H2O + Orthophosphate (R10089, EC 4.3.3.6). Catalysed by pyridoxal 5'-phosphate synthase pdxS subunit: pdxS (EW640_12690).
  O-Phospho-4-hydroxy-L-threonine => 4-Hydroxy-L-threonine. O-Phospho-4-hydroxy-L-threonine + H2O <=> 4-Hydroxy-L-threonine + Orthophosphate (R05086, EC 4.2.3.1). Catalysed by threonine synthase: EW640_04785.
  Pyridoxal => Pyridoxal phosphate. ATP + Pyridoxal <=> ADP + Pyridoxal phosphate (R00174, EC 2.7.1.35). Catalysed by pyridoxine kinase: EW640_03280.
  Pyridoxine <=> Pyridoxal. Pyridoxine + Oxygen <=> Pyridoxal + Hydrogen peroxide (R01711, EC 1.4.3.5). Catalysed by pyridoxamine 5'-phosphate oxidase: EW640_05575, pdxH.
  Pyridoxine => Pyridoxine phosphate. ATP + Pyridoxine <=> ADP + Pyridoxine phosphate (R01909, EC 2.7.1.35). Catalysed by pyridoxine kinase: EW640_03280.
  Pyridoxamine phosphate => Pyridoxal phosphate. Pyridoxamine phosphate + H2O + Oxygen <=> Pyridoxal phosphate + Ammonia + Hydrogen peroxide (R00277, EC 1.4.3.5). Catalysed by pyridoxamine 5'-phosphate oxidase: EW640_05575, pdxH.
  Pyridoxamine <=> Pyridoxal. Pyridoxamine + H2O + Oxygen <=> Pyridoxal + Ammonia + Hydrogen peroxide (R01710, EC 1.4.3.5). Catalysed by pyridoxamine 5'-phosphate oxidase: EW640_05575, pdxH.
  Pyridoxamine => Pyridoxamine phosphate. ATP + Pyridoxamine <=> ADP + Pyridoxamine phosphate (R02493, EC 2.7.1.35). Catalysed by pyridoxine kinase: EW640_03280.

The pathway described above: Vitamin B6 metabolism - Brevibacterium luteolum
KEGG pathway blut00750
Class: Metabolism > Metabolism of cofactors and vitamins
